Organism: Chenopodium quinoa
Source: MapMan bin assignment (PLAZA 5.0)

Genes assigned to this bin (2):
- LOC110691237 (homologous-pairing protein 2 homolog)
- LOC110719625 (homologous-pairing protein 2 homolog)

MapMan bin: Cell cycle organisation > mitosis and meiosis > meiotic recombination > DNA strand exchange > HOP2-MND1 presynaptic filament stabilization complex > component HOP2
Identifier: 13.3.5.4.5.2
Parent bin: Cell cycle organisation > mitosis and meiosis > meiotic recombination > DNA strand exchange > HOP2-MND1 presynaptic filament stabilization complex
